# Arginine biosynthesis - Geobacter pickeringii
KEGG pathway gpi00220
Organism: Geobacter pickeringii (Prokaryotes > Bacteria > Thermodesulfobacteriota > Geobacter)
Genes are placed on KEGG's reference pathway by orthology. The organism may not use every step.
Class: Metabolism > Amino acid metabolism

## Ornithine biosynthesis, glutamate => ornithine (module M00028, complete in this genome)
Step 1: L-Glutamate => N-Acetyl-L-glutamate. Acetyl-CoA + L-Glutamate <=> CoA + N-Acetyl-L-glutamate (R00259, EC 2.3.1.1). Catalysed by amino-acid N-acetyltransferase: GPICK_05415; glutamate N-acetyltransferase / amino-acid N-acetyltransferase: GPICK_05435.
Step 2: N-Acetyl-L-glutamate => N-Acetyl-L-glutamate 5-phosphate. ATP + N-Acetyl-L-glutamate <=> ADP + N-Acetyl-L-glutamate 5-phosphate (R02649, EC 2.7.2.8). Catalysed by acetylglutamate kinase: GPICK_01440.
Step 3: N-Acetyl-L-glutamate 5-phosphate => N-Acetyl-L-glutamate 5-semialdehyde. N-Acetyl-L-glutamate 5-semialdehyde + Orthophosphate + NADP+ <=> N-Acetyl-L-glutamate 5-phosphate + NADPH + H+ (R03443, EC 1.2.1.38). Catalysed by N-acetyl-gamma-glutamyl-phosphate reductase: argC (GPICK_03220).
Step 4: N-Acetyl-L-glutamate 5-semialdehyde => N-Acetylornithine. N-Acetylornithine + 2-Oxoglutarate <=> N-Acetyl-L-glutamate 5-semialdehyde + L-Glutamate (R02283, EC 2.6.1.11). Catalysed by acetylornithine/N-succinyldiaminopimelate aminotransferase: GPICK_01445.
Step 5: N-Acetylornithine <=> L-Ornithine. N-Acetylornithine + L-Glutamate <=> L-Ornithine + N-Acetyl-L-glutamate (R02282, EC 2.3.1.35). Catalysed by glutamate N-acetyltransferase / amino-acid N-acetyltransferase: GPICK_05435.

## Arginine biosynthesis, ornithine => arginine (module M00844, complete in this genome)
Step 1: Carbamoyl phosphate + L-Ornithine => L-Citrulline. Carbamoyl phosphate + L-Ornithine <=> Orthophosphate + L-Citrulline (R01398, EC 2.1.3.3). Catalysed by ornithine carbamoyltransferase: GPICK_01450.
Step 2: L-Citrulline + L-Aspartate => N-(L-Arginino)succinate. ATP + L-Citrulline + L-Aspartate <=> AMP + Diphosphate + N-(L-Arginino)succinate (R01954, EC 6.3.4.5). Catalysed by argininosuccinate synthase: GPICK_01455.
Step 3: N-(L-Arginino)succinate => L-Arginine + Fumarate. N-(L-Arginino)succinate <=> Fumarate + L-Arginine (R01086, EC 4.3.2.1). Catalysed by argininosuccinate lyase: GPICK_01470.

## Ornithine-ammonia cycle (module M00978, partly present)
Step 1: Ammonia => L-Glutamine. ATP + L-Glutamate + Ammonia <=> ADP + Orthophosphate + L-Glutamine (R00253, EC 6.3.1.2). Catalysed by glutamine synthetase: glnA (GPICK_06460).
Step 2: L-Glutamine => Carbamoyl phosphate. 2 ATP + L-Glutamine + HCO3- + H2O <=> 2 ADP + Orthophosphate + L-Glutamate + Carbamoyl phosphate (R00575, EC 6.3.5.5). Catalysed by carbamoyl-phosphate synthase large subunit: carB (GPICK_09830); carbamoyl-phosphate synthase small subunit: GPICK_09840.
Step 3: Carbamoyl phosphate => L-Citrulline. Reaction R01398 (GPICK_01450), as in step 1 of module M00844.
Step 4: L-Citrulline => N-(L-Arginino)succinate. Reaction R01954 (GPICK_01455), as in step 2 of module M00844.
Step 5: N-(L-Arginino)succinate => L-Arginine. Reaction R01086 (GPICK_01470), as in step 3 of module M00844.
Step 6: L-Arginine => CO2 + Ammonia. Reaction R13308. No gene is listed for this step.

## Further reactions
  L-Glutamate <=> Ammonia. L-Glutamate + NAD+ + H2O <=> 2-Oxoglutarate + Ammonia + NADH + H+ (R00243, EC 1.4.1.2). Catalysed by glutamate dehydrogenase: GPICK_01835.
  L-Glutamate <=> Ammonia. L-Glutamate + NADP+ + H2O <=> 2-Oxoglutarate + Ammonia + NADPH + H+ (R00248, EC 1.4.1.4). Catalysed by glutamate dehydrogenase (NADP+): GPICK_04415.
  L-Glutamine => Ammonia. L-Glutamine + H2O <=> L-Glutamate + Ammonia (R00256, EC 3.5.1.2, 6.3.5.5). Catalysed by carbamoyl-phosphate synthase large subunit: carB; carbamoyl-phosphate synthase small subunit: GPICK_09840; phosphoribosylformylglycinamidine synthase subunit PurQ / glutaminase: GPICK_08385.
  2-Oxoglutarate => L-Glutamate. L-Alanine + 2-Oxoglutarate <=> Pyruvate + L-Glutamate (R00258, EC 2.6.1.2). Catalysed by alanine-synthesizing transaminase: GPICK_15160.
  2-Oxoglutarate => L-Glutamate. L-Aspartate + 2-Oxoglutarate <=> Oxaloacetate + L-Glutamate (R00355, EC 2.6.1.1). Catalysed by aspartate aminotransferase: GPICK_09910; aspartate aminotransferase: GPICK_05085.

## Modules complete in this genome
  Ornithine biosynthesis, glutamate => ornithine (M00028)
  Arginine biosynthesis, ornithine => arginine (M00844)
